A KEGG organism pathway
Organism: Chiloscyllium punctatum (brownbanded bambooshark) (Eukaryotes > Animals > other Vertebrates > Cartilaginous fishes)
Projected from a reference pathway through KEGG orthologs, so not all of it need apply to this organism.

[Genes]
mcm5 (140489192): DNA replication licensing factor MCM5 [K02209; EC 5.6.2.3]
mcm7 (140492587): DNA replication licensing factor MCM7 [K02210; EC 5.6.2.3]
mcm4 (140477136): DNA replication licensing factor MCM4 [K02212; EC 5.6.2.3]
pola1 (140486210): DNA polymerase alpha subunit A [K02320; EC 2.7.7.7]
pola2 (140457196): DNA polymerase alpha subunit B [K02321]
pole (140488159): DNA polymerase epsilon subunit 1 [K02324; EC 2.7.7.7]
pole2 (140476220): DNA polymerase epsilon subunit 2 [K02325; EC 2.7.7.7]
pole3 (140469660): DNA polymerase epsilon subunit 3 [K02326; EC 2.7.7.7]
pold1 (140489322): DNA polymerase delta subunit 1 [K02327; EC 2.7.7.7]
pold2 (140459683): DNA polymerase delta subunit 2 [K02328]
mcm2 (140483582): DNA replication licensing factor MCM2 [K02540; EC 5.6.2.3]
140482702: zygotic DNA replication licensing factor mcm3-like [K02541; EC 5.6.2.3]
mcm6 (140482354): DNA replication licensing factor MCM6 [K02542; EC 5.6.2.3]
prim1 (140471325): DNA primase small subunit [K02684; EC 2.7.7.102]
prim2 (140463912): DNA primase large subunit [K02685]
ssbp1 (140492184): single-strand DNA-binding protein [K03111]
rnaseh1 (140465465): ribonuclease HI [K03469; EC 3.1.26.4]
pold3 (140481084): DNA polymerase delta subunit 3 [K03504]
pold4 (140468504): DNA polymerase delta subunit 4 [K03505]
pole4 (140494617): DNA polymerase epsilon subunit 4 [K03506; EC 2.7.7.7]
140480298: flap endonuclease-1 [K04799; EC 3.1.-.-]
pcna (140459638): proliferating cell nuclear antigen [K04802]
rpa1 (140491579): replication factor A1 [K07466]
rpa3 (140480495): replication factor A3 [K10740]
dna2 (140463664): DNA replication ATP-dependent helicase/nuclease Dna2 [K10742; EC 5.6.2.3, 3.1.-.-]
rnaseh2a (140468117): ribonuclease H2 subunit A [K10743; EC 3.1.26.4]
rnaseh2b (140486004): ribonuclease H2 subunit B [K10744]
rfc1 (140475704): replication factor C subunit 1 [K10754]
rfc4 (140478671): replication factor C subunit 2/4 [K10755]
rfc2 (140491322): replication factor C subunit 2/4 [K10755]
rfc3 (140481283): replication factor C subunit 3/5 [K10756]
rfc5 (140487902): replication factor C subunit 3/5 [K10756]

This pathway is DNA replication - Chiloscyllium punctatum (brownbanded bambooshark).
KEGG pathway cpun03030
Class: Genetic Information Processing > Replication and repair
